# Glycolysis / Gluconeogenesis - Virgibacillus necropolis
KEGG pathway vne00010
Organism: Virgibacillus necropolis (Prokaryotes > Bacteria > Bacilli > Virgibacillus)
Genes are placed on KEGG's reference pathway by orthology. The organism may not use every step.
Class: Metabolism > Carbohydrate metabolism

Glycolysis is the process of converting glucose into pyruvate and generating small amounts of ATP (energy) and NADH (reducing power). It is a central pathway that produces important precursor metabolites: six-carbon compounds of glucose-6P and fructose-6P and three-carbon compounds of glycerone-P, glyceraldehyde-3P, glycerate-3P, phosphoenolpyruvate, and pyruvate. Acetyl-CoA, another important precursor metabolite, is produced by oxidative decarboxylation of pyruvate. When the enzyme genes of this pathway are examined in completely sequenced genomes, the reaction steps of three-carbon compounds from glycerone-P to pyruvate form a conserved core module, which is found in almost all organisms and which sometimes contains operon structures in bacterial genomes. Gluconeogenesis is a synthesis pathway of glucose from noncarbohydrate precursors. It is essentially a reversal of glycolysis with minor variations of alternative paths.

## Glycolysis (Embden-Meyerhof pathway), glucose => pyruvate (module M00001, complete in this genome)
(1) alpha-D-Glucose => alpha-D-Glucose 6-phosphate. ATP + alpha-D-Glucose <=> ADP + alpha-D-Glucose 6-phosphate (R01786, EC 2.7.1.2). Catalysed by glucokinase: CFK40_03630, CFK40_03670, CFK40_09530.
(2) alpha-D-Glucose 6-phosphate <=> D-Fructose 6-phosphate (R13199, EC 5.3.1.9). Catalysed by glucose-6-phosphate isomerase: CFK40_07645.
(3) D-Fructose 6-phosphate => D-Fructose 1,6-bisphosphate. ATP + D-Fructose 6-phosphate <=> ADP + D-Fructose 1,6-bisphosphate (R00756, EC 2.7.1.11). Catalysed by 6-phosphofructokinase 1: pfkA (CFK40_08320).
(4) D-Fructose 1,6-bisphosphate <=> Glycerone phosphate + D-Glyceraldehyde 3-phosphate (R01068, EC 4.1.2.13). Catalysed by fructose-bisphosphate aldolase, class I: CFK40_12685; fructose-bisphosphate aldolase, class II: fba (CFK40_03020).
(5) Glycerone phosphate <=> D-Glyceraldehyde 3-phosphate. D-Glyceraldehyde 3-phosphate <=> Glycerone phosphate (R01015, EC 5.3.1.1). Catalysed by triosephosphate isomerase (TIM): CFK40_06930.
(6) D-Glyceraldehyde 3-phosphate <=> 3-Phospho-D-glyceroyl phosphate. D-Glyceraldehyde 3-phosphate + Orthophosphate + NAD+ <=> 3-Phospho-D-glyceroyl phosphate + NADH + H+ (R01061, EC 1.2.1.12, 1.2.1.59). Catalysed by glyceraldehyde 3-phosphate dehydrogenase (phosphorylating): gap (CFK40_06920); glyceraldehyde-3-phosphate dehydrogenase (NAD(P)+) (phosphorylating): CFK40_08385. Alternatively: D-Glyceraldehyde 3-phosphate + Orthophosphate + NADP+ <=> 3-Phospho-D-glyceroyl phosphate + NADPH + H+ (R01063, EC 1.2.1.59). Catalysed by glyceraldehyde-3-phosphate dehydrogenase (NAD(P)+) (phosphorylating): CFK40_08385.
(7) 3-Phospho-D-glyceroyl phosphate <=> 3-Phospho-D-glycerate. ATP + 3-Phospho-D-glycerate <=> ADP + 3-Phospho-D-glyceroyl phosphate (R01512, EC 2.7.2.3). Catalysed by phosphoglycerate kinase: pgk (CFK40_06925).
(8) 3-Phospho-D-glycerate <=> 2-Phospho-D-glycerate. 2-Phospho-D-glycerate <=> 3-Phospho-D-glycerate (R01518, EC 5.4.2.11, 5.4.2.12). Catalysed by 2,3-bisphosphoglycerate-dependent phosphoglycerate mutase: CFK40_11370; 2,3-bisphosphoglycerate-independent phosphoglycerate mutase: CFK40_06935; 2,3-bisphosphoglycerate-dependent phosphoglycerate mutase: CFK40_10650.
(9) 2-Phospho-D-glycerate <=> Phosphoenolpyruvate. 2-Phospho-D-glycerate <=> Phosphoenolpyruvate + H2O (R00658, EC 4.2.1.11). Catalysed by enolase 1/2/3: CFK40_06940.
(10) Phosphoenolpyruvate => Pyruvate. ATP + Pyruvate <=> ADP + Phosphoenolpyruvate (R00200, EC 2.7.1.40). Catalysed by pyruvate kinase: pyk (CFK40_08325).

## Gluconeogenesis, oxaloacetate => fructose-6P (module M00003, complete in this genome)
(1) Oxaloacetate => Phosphoenolpyruvate. ATP + Oxaloacetate <=> ADP + Phosphoenolpyruvate + CO2 (R00341, EC 4.1.1.49). Catalysed by phosphoenolpyruvate carboxykinase (ATP): pckA (CFK40_07810).
(2) Phosphoenolpyruvate <=> 2-Phospho-D-glycerate. Reaction R00658 (CFK40_06940), as in step 9 of module M00001.
(3) 2-Phospho-D-glycerate <=> 3-Phospho-D-glycerate. Reaction R01518 (CFK40_11370, CFK40_06935, CFK40_10650), as in step 8 of module M00001.
(4) 3-Phospho-D-glycerate <=> 3-Phospho-D-glyceroyl phosphate. Reaction R01512 (pgk), as in step 7 of module M00001.
(5) 3-Phospho-D-glyceroyl phosphate <=> D-Glyceraldehyde 3-phosphate. Reaction R01061 (gap, CFK40_08385), as in step 6 of module M00001. Alternatively: Reaction R01063 (CFK40_08385), as in step 6 of module M00001.
(6) D-Glyceraldehyde 3-phosphate <=> Glycerone phosphate. Reaction R01015 (CFK40_06930), as in step 5 of module M00001.
(7) Glycerone phosphate + D-Glyceraldehyde 3-phosphate <=> D-Fructose 1,6-bisphosphate. Reaction R01068 (CFK40_12685, fba), as in step 4 of module M00001.
(8) D-Fructose 1,6-bisphosphate => D-Fructose 6-phosphate. D-Fructose 1,6-bisphosphate + H2O <=> D-Fructose 6-phosphate + Orthophosphate (R00762, EC 3.1.3.11). Catalysed by fructose-1,6-bisphosphatase II: glpX (CFK40_03035).

## Pyruvate oxidation, pyruvate => acetyl-CoA (module M00307, complete in this genome)
(1) Pyruvate + Thiamin diphosphate => 2-(alpha-Hydroxyethyl)thiamine diphosphate. Pyruvate + Thiamin diphosphate <=> 2-(alpha-Hydroxyethyl)thiamine diphosphate + CO2 (R00014, EC 1.2.4.1). Catalysed by pyruvate dehydrogenase E1 component subunit alpha: pdhA (CFK40_13225); pyruvate dehydrogenase E1 component subunit beta: CFK40_13220.
(2) 2-(alpha-Hydroxyethyl)thiamine diphosphate + Enzyme N6-(lipoyl)lysine <=> [Dihydrolipoyllysine-residue acetyltransferase] S-acetyldihydrolipoyllysine + Thiamin diphosphate (R03270, EC 1.2.4.1). Catalysed by pyruvate dehydrogenase E1 component subunit alpha: pdhA; pyruvate dehydrogenase E1 component subunit beta: CFK40_13220.
(3) [Dihydrolipoyllysine-residue acetyltransferase] S-acetyldihydrolipoyllysine <=> Acetyl-CoA + Enzyme N6-(dihydrolipoyl)lysine. Acetyl-CoA + Enzyme N6-(dihydrolipoyl)lysine <=> CoA + [Dihydrolipoyllysine-residue acetyltransferase] S-acetyldihydrolipoyllysine (R02569, EC 2.3.1.12). Catalysed by pyruvate dehydrogenase E2 component (dihydrolipoyllysine-residue acetyltransferase): CFK40_04830, CFK40_13215.
* Alternative to steps 1-3: Pyruvate => Acetyl-CoA. Pyruvate + CoA + NAD+ <=> Acetyl-CoA + CO2 + NADH + H+ (R00209, EC 1.2.1.104). Catalysed by pyruvate dehydrogenase E1 component subunit alpha: pdhA; pyruvate dehydrogenase E1 component subunit beta: CFK40_13220; dihydrolipoyl dehydrogenase: lpdA (CFK40_04835), lpdA (CFK40_10010), lpdA (CFK40_13210); pyruvate dehydrogenase E2 component (dihydrolipoyllysine-residue acetyltransferase): CFK40_04830, CFK40_13215.
(4) Enzyme N6-(dihydrolipoyl)lysine <=> Enzyme N6-(lipoyl)lysine. Enzyme N6-(dihydrolipoyl)lysine + NAD+ <=> Enzyme N6-(lipoyl)lysine + NADH + H+ (R07618, EC 1.8.1.4). Catalysed by dihydrolipoyl dehydrogenase: lpdA.

## Further reactions
* alpha-D-Glucose <=> beta-D-Glucose (R01602, EC 5.1.3.3). Catalysed by aldose 1-epimerase: CFK40_03595.
* beta-D-Glucose => beta-D-Glucose 6-phosphate. ATP + beta-D-Glucose <=> ADP + beta-D-Glucose 6-phosphate (R01600, EC 2.7.1.2). Catalysed by glucokinase: CFK40_03630, CFK40_03670, CFK40_09530.
* alpha-D-Glucose 6-phosphate <=> beta-D-Glucose 6-phosphate (R02739, EC 5.3.1.9). Catalysed by glucose-6-phosphate isomerase: CFK40_07645.
* alpha-D-Glucose 6-phosphate <=> beta-D-Fructose 6-phosphate (R02740, EC 5.3.1.9). Catalysed by glucose-6-phosphate isomerase: CFK40_07645.
* D-Glyceraldehyde 3-phosphate => 3-Phospho-D-glycerate. D-Glyceraldehyde 3-phosphate + NADP+ + H2O <=> 3-Phospho-D-glycerate + NADPH + H+ (R01058, EC 1.2.1.9). Catalysed by glyceraldehyde-3-phosphate dehydrogenase (NADP+): CFK40_18150.
* Acetyl-CoA => Acetate. ATP + Acetate + CoA <=> ADP + Acetyl-CoA + Orthophosphate (R00229, EC 6.2.1.13). Catalysed by acetate---CoA ligase (ADP-forming): CFK40_14595.
* Acetate => Acetyl-CoA. ATP + Acetate + CoA <=> AMP + Diphosphate + Acetyl-CoA (R00235, EC 6.2.1.1). Catalysed by acetyl-CoA synthetase: CFK40_01530, CFK40_18670.
* Acetaldehyde <=> Acetate. Acetaldehyde + NAD+ + H2O <=> Acetate + NADH + H+ (R00710, EC 1.2.1.3). Catalysed by aldehyde dehydrogenase (NAD+): CFK40_05825, CFK40_10160, CFK40_14560, CFK40_14960, CFK40_15225, CFK40_17260.
* Acetaldehyde <=> Acetate. Acetaldehyde + NADP+ + H2O <=> Acetate + NADPH + H+ (R00711, EC 1.2.1.-). Catalysed by aldehyde dehydrogenase: CFK40_06585.
* Ethanol <=> Acetaldehyde. Ethanol + NADP+ <=> Acetaldehyde + NADPH + H+ (R00746, EC 1.1.1.2). Catalysed by alcohol dehydrogenase (NADP+): CFK40_00535.
* Ethanol <=> Acetaldehyde. Ethanol + NAD+ <=> Acetaldehyde + NADH + H+ (R00754, EC 1.1.1.1). Catalysed by S-(hydroxymethyl)glutathione dehydrogenase / alcohol dehydrogenase: CFK40_11505.
* D-Glucose 1-phosphate <=> alpha-D-Glucose 6-phosphate (R00959, EC 5.4.2.2). Catalysed by phosphoglucomutase: CFK40_02775.
* Salicin 6-phosphate => beta-D-Glucose 6-phosphate. Salicin 6-phosphate + H2O <=> Salicyl alcohol + beta-D-Glucose 6-phosphate (R05134, EC 3.2.1.86). Catalysed by 6-phospho-beta-glucosidase: CFK40_00495.
* Arbutin 6-phosphate => beta-D-Glucose 6-phosphate. Arbutin 6-phosphate + H2O <=> Hydroquinone + beta-D-Glucose 6-phosphate (R05133, EC 3.2.1.86). Catalysed by 6-phospho-beta-glucosidase: CFK40_00495.

## Modules complete in this genome
* Glycolysis, core module involving three-carbon compounds (M00002)
* Gluconeogenesis, oxaloacetate => fructose-6P (M00003)
* Glycolysis (Embden-Meyerhof pathway), glucose => pyruvate (M00001)
* Pyruvate oxidation, pyruvate => acetyl-CoA (M00307)
